LOC103324008 targets
Prunus mume, PlantRegMap

Product: protein tesmin/TSO1-like CXC 2
Method: promoter motif matches that lie in conserved elements or pass the FunTFBS conservation filter

Targets with a functional binding site (FunTFBS) (14):
LOC103319414, LOC103323441, LOC103324079, LOC103328014, LOC103328503, LOC103328795, LOC103331135, LOC103331570, LOC103333181, LOC103333766, LOC103339353, LOC103339618, LOC103341701, LOC103342391

Targets with a motif in a conserved element (66):
LOC107880283, LOC103341928, LOC103340874, LOC103323131, LOC103333532, LOC103338641, LOC103328394, LOC103339297, LOC103318770, LOC103339406, LOC103333413, LOC103329246, LOC103335723, LOC103329643, LOC103333498, LOC103323666, LOC103321900, LOC103344697, LOC103324854, LOC103326728, LOC103342253, LOC103338894, LOC103335522, LOC103320994, LOC103324898,
LOC103332541, LOC103339071, LOC103340565, LOC103341076, LOC103339355, LOC103342242, LOC103340061, LOC103320622, LOC103343111, LOC103338139, LOC103333368, LOC103344566, LOC103332684, LOC103332262, LOC103321381, LOC103320723, LOC103318740, LOC103328914, LOC103336009, trnK-UUU, LOC103323601, LOC103334677, LOC103341651, LOC103338459, LOC103341509,
LOC107881715, LOC103343734, LOC103341033, LOC103343372, LOC103323752, LOC103331684, LOC103321094, LOC103320061, LOC103321579, LOC103337699, LOC107881240, LOC103332466, LOC103339897, LOC103342865, LOC103338416, LOC103335512
